One subsystem of 1944635.3 (emmamglass/ProbioticsAndWomensHealth), a genome-scale metabolic model of Sutterella seckii: 4 reactions and 1 gene.
The model file names no subsystems; reactions are grouped by the subsystem or pathway that their identifiers have in BiGG, VMH, KEGG or MetaCyc, so a group may be only a fragment of its pathway.
Gene identifiers with a prefix, such as hoh:Hoch_5279, appear to be sequence matches in KEGG and can belong to other species.

- Toluate + NADPH + O2 + H+ => 4-Methylcyclohexa-3,5-diene-1,2-cis-diol-1-carboxylic acid + NADP in the cytosol. rxn03603 (EC 1.14.12.-), encoded by hoh:Hoch_5279.
- o-Toluate + NADH + O2 + H+ => 1,2-Dihydroxy-6-methylcyclohexa-3,5-dienecarboxylate + NAD in the cytosol. rxn03728 (EC 1.14.12.-), encoded by hoh:Hoch_5279.
- NADH + O2 + H+ + Toluate => 4-Methylcyclohexa-3,5-diene-1,2-cis-diol-1-carboxylic acid + NAD in the cytosol. benzoate 1,2-dioxygenase (EC 1.14.12.-), encoded by hoh:Hoch_5279.
- m-toluate + NADH + O2 + H+ => 1,2-Dihydroxy-3-methylcyclohexa-3,5-dienecarboxylate + NAD in the cytosol. benzoate 1,2-dioxygenase (EC 1.14.12.-), encoded by hoh:Hoch_5279.

Subsystem: Xylene degradation